Organism: Corynebacterium urealyticum DSM 7109. Proteins placed by automatic annotation (unreviewed entries).

Sub-pathway: coproporphyrinogen-III from 5-aminolevulinate
Step 1 of 4: porphobilinogen synthase (EC 4.2.1.24). Genes: cu0229 (B1VEK0)
  2 5-aminolevulinate = porphobilinogen + 2 H2O + H(+) [RHEA:24064]
Step 4 of 4: uroporphyrinogen decarboxylase (EC 4.1.1.37). Genes: hemE (cu0915, B1VDH7)
  uroporphyrinogen III + 4 H(+) = coproporphyrinogen III + 4 CO2 [RHEA:19865]

Pathway: protoporphyrin-IX biosynthesis (porphyrin-containing compound metabolism) in Corynebacterium urealyticum DSM 7109.
